Glutathione metabolism in Bombycilla garrulus

Class: Sulfur metabolism. Proteins placed by automatic annotation (unreviewed entries).

Member: glutathione gamma-glutamate hydrolase (EC 3.4.19.13); gamma-glutamyltransferase (EC 2.3.2.2). Genes: Ggt7 (BOMGAR_R05014, A0A7L1MJ31)
  glutathione + H2O = L-cysteinylglycine + L-glutamate [RHEA:28807]
  an N-terminal (5-L-glutamyl)-[peptide] + an alpha-amino acid = 5-L-glutamyl amino acid + an N-terminal L-alpha-aminoacyl-[peptide] [RHEA:23904]
  an S-substituted glutathione + H2O = an S-substituted L-cysteinylglycine + L-glutamate [RHEA:59468]
Member: glutathione gamma-glutamate hydrolase (EC 3.4.19.13); gamma-glutamyltransferase (EC 2.3.2.2); leukotriene-C4 hydrolase (EC 3.4.19.14). Genes: Ggt5 (BOMGAR_R01618, A0A7L1LWQ9)
  glutathione + H2O = L-cysteinylglycine + L-glutamate [RHEA:28807]
  an N-terminal (5-L-glutamyl)-[peptide] + an alpha-amino acid = 5-L-glutamyl amino acid + an N-terminal L-alpha-aminoacyl-[peptide] [RHEA:23904]
  an S-substituted glutathione + H2O = an S-substituted L-cysteinylglycine + L-glutamate [RHEA:59468]
  leukotriene C4 + H2O = leukotriene D4 + L-glutamate [RHEA:31563]
  S-[(2E,6E,10E)-geranylgeranyl]-L-glutathione + H2O = S-[(2E,6E,10E)-geranylgeranyl]-L-cysteinylglycine + L-glutamate [RHEA:65120]
Member: glutathione gamma-glutamate hydrolase (EC 3.4.19.13); gamma-glutamyltransferase (EC 2.3.2.2). Genes: Ggt1 (BOMGAR_R10411, A0A7L1LW96)
  an S-substituted glutathione + H2O = an S-substituted L-cysteinylglycine + L-glutamate [RHEA:59468]
  glutathione + H2O = L-cysteinylglycine + L-glutamate [RHEA:28807]
  an N-terminal (5-L-glutamyl)-[peptide] + an alpha-amino acid = 5-L-glutamyl amino acid + an N-terminal L-alpha-aminoacyl-[peptide] [RHEA:23904]
